Cell wall polysaccharide biosynthesis in Mycobacterium innocens

Class: Cell wall biogenesis. Proteins placed by automatic annotation (unreviewed entries).

Other members. Genes: aftA (LAUMK13_05212, A0A498QGZ4)
